Steroid biosynthesis in Burhinus bistriatus

Class: Lipid metabolism. Proteins placed by automatic annotation (unreviewed entries).

Other members. Genes: Cyp17a1 (BURBIS_R13710, A0A7K4TEY2)
